MapMan bin: RNA processing > RNA surveillance > exosome complex > associated co-factor activities > SUPERKILLER (SKI) regulation complex > component SKI8/VIP3
Species: Eragrostis curvula
Database: MapMan bin assignment (PLAZA 5.0)
Identifier: 16.4.1.2.6.3
Parent bin: RNA processing > RNA surveillance > exosome complex > associated co-factor activities > SUPERKILLER (SKI) regulation complex

Genes assigned to this bin (1):
- EJB05_26079
